Purine salvage in Terricaulis silvestris 0127 4

Genome GCF_009792355.1 (Alphaproteobacteria); 1 of 5 orthologous groups present.

- HptA, Hypoxanthine-guanine phosphoribosyltransferase (COG0634; EC 2.4.2.8): DSM104635_RS14340 (WP_228445702.1, 168 aa)
Not found in this genome: DeoD (COG0813), XapA (COG0005), Apt (COG0503), Hpt1 (COG2236)
